Dimethylallyl diphosphate biosynthesis in Caloramator mitchellensis

Class: Isoprenoid biosynthesis. Proteins placed by automatic annotation (unreviewed entries).

Sub-pathway: dimethylallyl diphosphate from (2E)-4-hydroxy-3-methylbutenyl diphosphate
Step 1 of 1: 4-hydroxy-3-methylbut-2-enyl diphosphate reductase (EC 1.17.7.4). Genes: ispH (ABG79_01605, A0A0R3JZC9)
  isopentenyl diphosphate + 2 oxidized [2Fe-2S]-[ferredoxin] + H2O = (2E)-4-hydroxy-3-methylbut-2-enyl diphosphate + 2 reduced [2Fe-2S]-[ferredoxin] + 2 H(+) [RHEA:24488]
  dimethylallyl diphosphate + 2 oxidized [2Fe-2S]-[ferredoxin] + H2O = (2E)-4-hydroxy-3-methylbut-2-enyl diphosphate + 2 reduced [2Fe-2S]-[ferredoxin] + 2 H(+) [RHEA:24825]
